MapMan bin: Cellular respiration > oxidative phosphorylation > NADH dehydrogenase complex > non-core modules > component NDUFC2
Species: Phyllostachys edulis
Database: MapMan bin assignment (PLAZA 5.0)
Identifier: 2.4.1.4.7
Parent bin: Cellular respiration > oxidative phosphorylation > NADH dehydrogenase complex > non-core modules

Genes assigned to this bin (2):
- PH02Gene13129
- PH02Gene37574
